MapMan bin: Nucleotide metabolism > purines > GMP biosynthesis > IMP dehydrogenase (IMPDH)
Species: Aegilops tauschii
Database: MapMan bin assignment (PLAZA 5.0)
Identifier: 6.1.2.2
Parent bin: Nucleotide metabolism > purines > GMP biosynthesis

Genes assigned to this bin (1):
- AET5Gv20962700
